One subsystem of AGORA2 Klebsiella pneumoniae ERR2221297, a genome-scale metabolic model of Klebsiella pneumoniae ERR2221297, version 2.01: 8 reactions and 13 genes.
Reactions are grouped by the subsystem they have in other AGORA2 strains.

reaction | equation | compartment | EC | gene rule | PMID
(5-Glutamyl)-peptide:amino-acid 5-glutamyltransferase | L-3-Cyanoalanine + L-glutamate + H+ ⇌ gamma-Glutamyl-beta-cyanoalanine + H2O | cytoplasm | 2.3.2.2 | ERR2221297.contigs.RAST.CDS.4417 or ERR2221297.contigs.RAST.CDS.5643 | -
(5-Glutamyl)-peptide:amino-acid 5-glutamyltransferase | L-3-Cyanoalanine + L-glutamate + 2 H+ → gamma-Glutamyl-3-aminopropiononitrile + CO2 + H2O | cytoplasm | 2.3.2.2 | ERR2221297.contigs.RAST.CDS.4417 or ERR2221297.contigs.RAST.CDS.5643 | -
Alanyl Aminopeptidase (Cys-Gly) | L-cysteinylglycine + H2O → L-cysteine + Glycine | cytoplasm | 3.4.11.1, 3.4.11.2, 3.4.11.23, 3.4.13.-, 3.4.13.18 | ERR2221297.contigs.RAST.CDS.5749 or ERR2221297.contigs.RAST.CDS.1396 or ERR2221297.contigs.RAST.CDS.588 or ERR2221297.contigs.RAST.CDS.2775 or ERR2221297.contigs.RAST.CDS.3742 or ERR2221297.contigs.RAST.CDS.2672 or ERR2221297.contigs.RAST.CDS.4091 or ERR2221297.contigs.RAST.CDS.2672 | -
Gamma-Glutamylcysteine Synthetase | ATP + L-cysteine + L-glutamate → ADP + gamma-L-Glutamyl-L-cysteine + H+ + phosphate | cytoplasm | 6.3.2.2 | ERR2221297.contigs.RAST.CDS.3212 | -
Glutathione Synthetase | ATP + gamma-L-Glutamyl-L-cysteine + Glycine → ADP + Reduced glutathione + H+ + phosphate | cytoplasm | 6.3.2.3 | ERR2221297.contigs.RAST.CDS.2207 | -
Glutathione Peroxidase | 2 Reduced glutathione + Hydrogen peroxide → Oxidized glutathione + 2 H2O | cytoplasm | 1.11.1.9 | ERR2221297.contigs.RAST.CDS.5177 | -
glutathione disulfide reductase | 2 Reduced glutathione + NADP+ ⇌ Oxidized glutathione + H+ + NADPH | cytoplasm | 1.8.1.7 | ERR2221297.contigs.RAST.CDS.4350 | -
Gamma-glutamyltransferase | L-cysteinylglycine + L-glutamate → Reduced glutathione + H2O | cytoplasm | 2.3.2.2 | ERR2221297.contigs.RAST.CDS.4417 or ERR2221297.contigs.RAST.CDS.5643 | -

Subsystem: Glutathione metabolism